One subsystem of EMBL GEMs Sulfuritalea hydrogenivorans sk43H DSM 22779, a genome-scale metabolic model of Sulfuritalea hydrogenivorans sk43H DSM 22779: 12 reactions and 12 genes.
The model file names no subsystems; reactions are grouped by the subsystem or pathway that their identifiers have in BiGG, VMH, KEGG or MetaCyc, so a group may be only a fragment of its pathway.

1. Aspartate-semialdehyde dehydrogenase, EC 1.2.1.11
   L-Aspartate 4-semialdehyde + NADP+ + Phosphate <-> 4-Phospho-L-aspartate + H+ + NADPH  (cytosol)
   Genes: WP_041101832.1

2. Aspartate kinase, EC 2.7.2.4
   L-Aspartate + ATP <-> 4-Phospho-L-aspartate + ADP  (cytosol)
   Genes: WP_041099485.1

3. L-allo-threonine dehydrogenase, EC 1.1.1.381
   L-Allo-threonine + NADP+ <-> L-2-Amino-3-oxobutanoate + H+ + NADPH  (cytosol)

4. Dihydrodipicolinate synthase
   L-Aspartate 4-semialdehyde + Pyruvate -> 2,3-Dihydrodipicolinate + H+ + 2 H2O  (cytosol)
   Genes: WP_041099538.1

5. Dihydrodipicolinate reductase (NADPH), EC 1.3.1.26
   2,3-Dihydrodipicolinate + H+ + NADPH -> NADP+ + 2,3,4,5-Tetrahydrodipicolinate  (cytosol)
   Genes: WP_041098067.1

6. Tetrahydrodipicolinate succinylase, EC 2.3.1.117
   H2O + Succinyl-CoA + 2,3,4,5-Tetrahydrodipicolinate -> CoA + N-Succinyl-2-L-amino-6-oxoheptanedioate  (cytosol)
   Genes: WP_041098506.1

7. Succinyldiaminopimelate transaminase, EC 2.6.1.17
   2-Oxoglutarate + N-Succinyl-LL-2,6-diaminoheptanedioate <-> L-Glutamate + N-Succinyl-2-L-amino-6-oxoheptanedioate  (cytosol)
   Genes: WP_041101994.1

8. Succinyl-diaminopimelate desuccinylase, EC 3.5.1.18
   H2O + N-Succinyl-LL-2,6-diaminoheptanedioate -> LL-2,6-Diaminoheptanedioate + Succinate  (cytosol)
   Genes: WP_041098502.1

9. Diaminopimelate epimerase, EC 5.1.1.7
   LL-2,6-Diaminoheptanedioate <-> Meso-2,6-Diaminoheptanedioate  (cytosol)
   Genes: WP_041096322.1

10. Diaminopimelate decarboxylase, EC 4.1.1.20
   Meso-2,6-Diaminoheptanedioate + H+ -> CO2 + L-Lysine  (cytosol)
   Genes: WP_041096945.1 or WP_052473538.1

11. Lysine decarboxylase, EC 4.1.1.18
   H+ + L-Lysine -> 1,5-Diaminopentane + CO2  (cytosol)
   Genes: WP_041100603.1

12. Threonine synthase, EC 4.2.3.1
   H2O + O-Phospho-L-homoserine -> Phosphate + L-Threonine  (cytosol)
   Genes: WP_041098315.1

Subsystem: Threonine and Lysine Metabolism